D-ribose degradation in Roseobacter cerasinus

Class: Carbohydrate metabolism. Proteins placed by automatic annotation (unreviewed entries).

Sub-pathway: D-ribose 5-phosphate from beta-D-ribopyranose
Step 2 of 2: ribokinase (EC 2.7.1.15). Genes: rbsK_1 (So717_17850, A0A640VQS6)
  D-ribose + ATP = D-ribose 5-phosphate + ADP + H(+) [RHEA:13697]
